Glycerophospholipid metabolism in Psychroflexus gondwanensis ACAM 44
Subsystem of EMBL GEMs Psychroflexus gondwanensis ACAM 44, a genome-scale metabolic model of Psychroflexus gondwanensis ACAM 44. It holds 107 reactions and 9 genes.
The model file names no subsystems; reactions are grouped by the subsystem or pathway that their identifiers have in BiGG, VMH, KEGG or MetaCyc, so a group may be only a fragment of its pathway.

reaction | equation | compartment | EC | gene rule | PMID
2-acyl-glycerophospho-glycerol acyltransferase (n-C12:0) | 2-Acyl-sn-glycero-3-phosphoglycerol (n-C12:0) + ATP + Dodecanoate (n-C12:0) -> AMP + Phosphatidylglycerol (didodecanoyl, n-C12:0) + Diphosphate | cytosol | - | - | -
2-acyl-glycerophospho-glycerol acyltransferase (n-C14:0) | 2-Acyl-sn-glycero-3-phosphoglycerol (n-C14:0) + ATP + Tetradecanoate (n-C14:0) -> AMP + Phosphatidylglycerol (ditetradecanoyl, n-C14:0) + Diphosphate | cytosol | - | - | -
2-acyl-glycerophospho-glycerol acyltransferase (n-C14:1) | 2-Acyl-sn-glycero-3-phosphoglycerol (n-C14:1) + ATP + Tetradecenoate (n-C14:1) -> AMP + Phosphatidylglycerol (ditetradec-7-enoyl, n-C14:1) + Diphosphate | cytosol | - | - | -
2-acyl-glycerophospho-glycerol acyltransferase (n-C16:1) | 2-Acyl-sn-glycero-3-phosphoglycerol (n-C16:1) + ATP + Hexadecenoate (n-C16:1) -> AMP + Phosphatidylglycerol (dihexadec-9-enoyl, n-C16:1) + Diphosphate | cytosol | - | - | -
2-acyl-glycerophospho-glycerol acyltransferase (n-C18:0) | 2-Acyl-sn-glycero-3-phosphoglycerol (n-C18:0) + ATP + Octadecanoate (n-C18:0) -> AMP + Phosphatidylglycerol (dioctadecanoyl, n-C18:0) + Diphosphate | cytosol | - | - | -
Glycerophosphodiester phosphodiesterase (Glycerophosphoethanolamine) | Sn-Glycero-3-phosphoethanolamine + H2O -> Ethanolamine + Glycerol 3-phosphate + H+ | cytosol | 3.1.4.46 | WP_003444665.1 | -
Glycerol-3-phosphate acyltransferase (C12:0) | Dodecanoyl-ACP (n-C12:0ACP) + Glycerol 3-phosphate -> 1-dodecanoyl-sn-glycerol 3-phosphate + Acyl carrier protein | cytosol | 2.3.1.15 | - | -
1-tetradecanoyl-sn-glycerol 3-phosphate O-acyltransferase (n-C12:0) | 1-dodecanoyl-sn-glycerol 3-phosphate + Dodecanoyl-ACP (n-C12:0ACP) -> Acyl carrier protein + 1,2-didodecanoyl-sn-glycerol 3-phosphate | cytosol | 2.3.1.51 | WP_003434766.1 or WP_003441556.1 | -
CDP-diacylglycerol synthetase (n-C12:0) | CTP + H+ + 1,2-didodecanoyl-sn-glycerol 3-phosphate -> CDP-1,2-didodecanoylglycerol + Diphosphate | cytosol | 2.7.7.41 | WP_003437304.1 | -
Phosphatidylglycerol synthase (n-C12:0) | CDP-1,2-didodecanoylglycerol + Glycerol 3-phosphate -> CMP + H+ + Phosphatidylglycerophosphate (didodecanoyl, n-C12:0) | cytosol | 2.7.8.5 | - | -
Phosphatidylserine syntase (n-C12:0) | CDP-1,2-didodecanoylglycerol + L-Serine -> CMP + H+ + Phosphatidylserine (didodecanoyl, n-C12:0) | cytosol | 2.7.8.8 | WP_003436278.1 | -
Phosphatidylserine decarboxylase (n-C12:0) | H+ + Phosphatidylserine (didodecanoyl, n-C12:0) -> CO2 + Phosphatidylethanolamine (didodecanoyl, n-C12:0) | cytosol | 4.1.1.65 | WP_003436970.1 | -
Glycerol-3-phosphate acyltransferase (C14:0) | Glycerol 3-phosphate + Myristoyl-ACP (n-C14:0ACP) -> 1-tetradecanoyl-sn-glycerol 3-phosphate + Acyl carrier protein | cytosol | 2.3.1.15 | - | -
1-tetradecanoyl-sn-glycerol 3-phosphate O-acyltransferase (n-C14:0) | 1-tetradecanoyl-sn-glycerol 3-phosphate + Myristoyl-ACP (n-C14:0ACP) -> Acyl carrier protein + 1,2-ditetradecanoyl-sn-glycerol 3-phosphate | cytosol | 2.3.1.51 | WP_003434766.1 | -
CDP-diacylglycerol synthetase (n-C14:0) | CTP + H+ + 1,2-ditetradecanoyl-sn-glycerol 3-phosphate -> CDP-1,2-ditetradecanoylglycerol + Diphosphate | cytosol | 2.7.7.41 | WP_003437304.1 | -
Phosphatidylglycerol synthase (n-C14:0) | CDP-1,2-ditetradecanoylglycerol + Glycerol 3-phosphate -> CMP + H+ + Phosphatidylglycerophosphate (ditetradecanoyl, n-C14:0) | cytosol | - | - | -
Phosphatidylserine syntase (n-C14:0) | CDP-1,2-ditetradecanoylglycerol + L-Serine -> CMP + H+ + Phosphatidylserine (ditetradecanoyl, n-C14:0) | cytosol | - | WP_003436278.1 | -
Phosphatidylserine decarboxylase (n-C14:0) | H+ + Phosphatidylserine (ditetradecanoyl, n-C14:0) -> CO2 + Phosphatidylethanolamine (ditetradecanoyl, n-C14:0) | cytosol | - | WP_003436970.1 | -
Glycerol-3-phosphate acyltransferase (C14:1) | Glycerol 3-phosphate + Cis-tetradec-7-enoyl-[acyl-carrier protein] (n-C14:1) -> 1-tetradec-7-enoyl-sn-glycerol 3-phosphate + Acyl carrier protein | cytosol | 2.3.1.15 | - | -
1-tetradec-7-enoyl-sn-glycerol 3-phosphate O-acyltransferase (n-C14:1) | 1-tetradec-7-enoyl-sn-glycerol 3-phosphate + Cis-tetradec-7-enoyl-[acyl-carrier protein] (n-C14:1) -> Acyl carrier protein + 1,2-ditetradec-7-enoyl-sn-glycerol 3-phosphate | cytosol | 2.3.1.51 | - | -
CDP-diacylglycerol synthetase (n-C14:1) | CTP + H+ + 1,2-ditetradec-7-enoyl-sn-glycerol 3-phosphate -> CDP-1,2-ditetradec-7-enoylglycerol + Diphosphate | cytosol | 2.7.7.41 | - | -
Phosphatidylglycerol synthase (n-C14:1) | CDP-1,2-ditetradec-7-enoylglycerol + Glycerol 3-phosphate -> CMP + H+ + Phosphatidylglycerophosphate (ditetradec-7-enoyl, n-C14:1) | cytosol | - | - | -
Phosphatidylserine syntase (n-C14:1) | CDP-1,2-ditetradec-7-enoylglycerol + L-Serine -> CMP + H+ + Phosphatidylserine (ditetradec-7-enoyl, n-C14:1) | cytosol | - | - | -
Phosphatidylserine decarboxylase (n-C14:1) | H+ + Phosphatidylserine (ditetradec-7-enoyl, n-C14:1) -> CO2 + Phosphatidylethanolamine (ditetradec-7-enoyl, n-C14:1) | cytosol | - | WP_003436970.1 | -
Glycerol-3-phosphate acyltransferase (C16:0) | Glycerol 3-phosphate + Palmitoyl-ACP (n-C16:0ACP) -> 1-hexadecanoyl-sn-glycerol 3-phosphate + Acyl carrier protein | cytosol | 2.3.1.15 | - | -
1-hexadecanoyl-sn-glycerol 3-phosphate O-acyltransferase (n-C16:0) | 1-hexadecanoyl-sn-glycerol 3-phosphate + Palmitoyl-ACP (n-C16:0ACP) -> Acyl carrier protein + 1,2-dihexadecanoyl-sn-glycerol 3-phosphate | cytosol | 2.3.1.51 | WP_003434766.1 or WP_003441556.1 | -
CDP-diacylglycerol synthetase (n-C16:0) | CTP + H+ + 1,2-dihexadecanoyl-sn-glycerol 3-phosphate -> CDP-1,2-dihexadecanoylglycerol + Diphosphate | cytosol | 2.7.7.41 | WP_003437304.1 | -
Phosphatidylglycerol synthase (n-C16:0) | CDP-1,2-dihexadecanoylglycerol + Glycerol 3-phosphate -> CMP + H+ + Phosphatidylglycerophosphate (dihexadecanoyl, n-C16:0) | cytosol | 2.7.8.5 | - | -
Phosphatidylglycerol phosphate phosphatase (n-C16:0) | H2O + Phosphatidylglycerophosphate (dihexadecanoyl, n-C16:0) -> Phosphatidylglycerol (dihexadecanoyl, n-C16:0) + Phosphate | cytosol | 3.1.3.27 | - | -
Phosphatidylserine syntase (n-C16:0) | CDP-1,2-dihexadecanoylglycerol + L-Serine -> CMP + H+ + Phosphatidylserine (dihexadecanoyl, n-C16:0) | cytosol | 2.7.8.8 | WP_003436278.1 | -
Phosphatidylserine decarboxylase (n-C16:0) | H+ + Phosphatidylserine (dihexadecanoyl, n-C16:0) -> CO2 + Phosphatidylethanolamine (dihexadecanoyl, n-C16:0) | cytosol | 4.1.1.65 | WP_003436970.1 | -
Glycerol-3-phosphate acyltransferase (C16:1) | Glycerol 3-phosphate + Cis-hexadec-9-enoyl-[acyl-carrier protein] (n-C16:1) -> 1-hexadec-9-enoyl-sn-glycerol 3-phosphate + Acyl carrier protein | cytosol | 2.3.1.15 | - | -
1-hexadec-7-enoyl-sn-glycerol 3-phosphate O-acyltransferase (n-C16:1) | 1-hexadec-9-enoyl-sn-glycerol 3-phosphate + Cis-hexadec-9-enoyl-[acyl-carrier protein] (n-C16:1) -> Acyl carrier protein + 1,2-dihexadec-9-enoyl-sn-glycerol 3-phosphate | cytosol | 2.3.1.51 | WP_003434766.1 or WP_003441556.1 | -
CDP-diacylglycerol synthetase (n-C16:1) | CTP + H+ + 1,2-dihexadec-9-enoyl-sn-glycerol 3-phosphate -> CDP-1,2-dihexadec-9-enoylglycerol + Diphosphate | cytosol | 2.7.7.41 | WP_003437304.1 | -
Phosphatidylglycerol synthase (n-C16:1) | CDP-1,2-dihexadec-9-enoylglycerol + Glycerol 3-phosphate -> CMP + H+ + Phosphatidylglycerophosphate (dihexadec-9-enoyl, n-C16:1) | cytosol | 2.7.8.5 | - | -
Phosphatidylserine syntase (n-C16:1) | CDP-1,2-dihexadec-9-enoylglycerol + L-Serine -> CMP + H+ + Phosphatidylserine (dihexadec-9-enoyl, n-C16:1) | cytosol | 2.7.8.8 | WP_003436278.1 | -
Phosphatidylserine decarboxylase (n-C16:1) | H+ + Phosphatidylserine (dihexadec-9-enoyl, n-C16:1) -> CO2 + Phosphatidylethanolamine (dihexadec-9enoyl, n-C16:1) | cytosol | 4.1.1.65 | WP_003436970.1 | -
Glycerol-3-phosphate acyltransferase (C18:0) | Glycerol 3-phosphate + Octadecanoyl-ACP (n-C18:0ACP) -> 1-octadecanoyl-sn-glycerol 3-phosphate + Acyl carrier protein | cytosol | 2.3.1.15 | - | -
1-octadecanoyl-sn-glycerol 3-phosphate O-acyltransferase (n-C18:0) | 1-octadecanoyl-sn-glycerol 3-phosphate + Octadecanoyl-ACP (n-C18:0ACP) -> Acyl carrier protein + 1,2-dioctadecanoyl-sn-glycerol 3-phosphate | cytosol | 2.3.1.51 | WP_003434766.1 or WP_003441556.1 | -
CDP-diacylglycerol synthetase (n-C18:0) | CTP + H+ + 1,2-dioctadecanoyl-sn-glycerol 3-phosphate -> CDP-1,2-dioctadecanoylglycerol + Diphosphate | cytosol | 2.7.7.41 | WP_003437304.1 | -
Phosphatidylglycerol synthase (n-C18:0) | CDP-1,2-dioctadecanoylglycerol + Glycerol 3-phosphate -> CMP + H+ + Phosphatidylglycerophosphate (dioctadecanoyl, n-C18:0) | cytosol | 2.7.8.5 | - | -
Phosphatidylserine syntase (n-C18:0) | CDP-1,2-dioctadecanoylglycerol + L-Serine -> CMP + H+ + Phosphatidylserine (dioctadecanoyl, n-C18:0) | cytosol | 2.7.8.8 | WP_003436278.1 | -
Phosphatidylserine decarboxylase (n-C18:0) | H+ + Phosphatidylserine (dioctadecanoyl, n-C18:0) -> CO2 + Phosphatidylethanolamine (dioctadecanoyl, n-C18:0) | cytosol | 4.1.1.65 | WP_003436970.1 | -
Glycerol-3-phosphate acyltransferase (C18:1) | Glycerol 3-phosphate + Cis-octadec-11-enoyl-[acyl-carrier protein] (n-C18:1) -> 1-octadec-11-enoyl-sn-glycerol 3-phosphate + Acyl carrier protein | cytosol | 2.3.1.15 | - | -
1-octadec-7-enoyl-sn-glycerol 3-phosphate O-acyltransferase (n-C18:1) | 1-octadec-11-enoyl-sn-glycerol 3-phosphate + Cis-octadec-11-enoyl-[acyl-carrier protein] (n-C18:1) -> Acyl carrier protein + 1,2-dioctadec-11-enoyl-sn-glycerol 3-phosphate | cytosol | 2.3.1.51 | WP_003434766.1 or WP_003441556.1 | -
CDP-diacylglycerol synthetase (n-C18:1) | CTP + H+ + 1,2-dioctadec-11-enoyl-sn-glycerol 3-phosphate -> CDP-1,2-dioctadec-11-enoylglycerol + Diphosphate | cytosol | 2.7.7.41 | WP_003437304.1 | -
Phosphatidylglycerol synthase (n-C18:1) | CDP-1,2-dioctadec-11-enoylglycerol + Glycerol 3-phosphate -> CMP + H+ + Phosphatidylglycerophosphate (dioctadec-11-enoyl, n-C18:1) | cytosol | 2.7.8.5 | - | -
Phosphatidylglycerol phosphate phosphatase (n-C18:1) | H2O + Phosphatidylglycerophosphate (dioctadec-11-enoyl, n-C18:1) -> Phosphatidylglycerol (dioctadec-11-enoyl, n-C18:1) + Phosphate | cytosol | 3.1.3.27 | - | -
Phosphatidylserine syntase (n-C18:1) | CDP-1,2-dioctadec-11-enoylglycerol + L-Serine -> CMP + H+ + Phosphatidylserine (dioctadec-11-enoyl, n-C18:1) | cytosol | 2.7.8.8 | WP_003436278.1 | -
Phosphatidylserine decarboxylase (n-C18:1) | H+ + Phosphatidylserine (dioctadec-11-enoyl, n-C18:1) -> CO2 + Phosphatidylethanolamine (dioctadec-11-enoyl, n-C18:1) | cytosol | 4.1.1.65 | WP_003436970.1 | -
Glycerol-3-phosphate dehydrogenase (NAD) | Glycerol 3-phosphate + NAD+ <-> Dihydroxyacetone phosphate + H+ + NADH | cytosol | 1.1.1.94 | WP_003434508.1 | -
Glycerophosphodiester phosphodiesterase (Glycerophosphoglycerol) | Glycerophosphoglycerol + H2O -> Glycerol + Glycerol 3-phosphate + H+ | cytosol | 3.1.4.46 | WP_003444665.1 | -
Phosphatidylglycerol phosphate phosphatase (periplasm, n-C14:0) | H2O + Phosphatidylglycerophosphate (didodecanoyl, n-C12:0) -> Phosphatidylglycerol (didodecanoyl, n-C12:0) + Phosphate | periplasm | 3.1.3.27 | - | -
Phospholipase A1 (phosphatidylglycerol, n-C12:0) (periplasm) | H2O + Phosphatidylglycerol (didodecanoyl, n-C12:0) -> 2-Acyl-sn-glycero-3-phosphoglycerol (n-C12:0) + Dodecanoate (n-C12:0) + H+ | periplasm | - | WP_003435598.1 | -
Phospholipase A2 (phosphatidylglycerol, n-C12:0) (periplasm) | H2O + Phosphatidylglycerol (didodecanoyl, n-C12:0) -> 1-Acyl-sn-glycero-3-phosphoglycerol (n-C12:0) + Dodecanoate (n-C12:0) + H+ | periplasm | - | WP_003435598.1 | -
Lysophospholipase L1 (2-acylglycerophosphoglycerol, n-C12:0) (periplasm) | 1-Acyl-sn-glycero-3-phosphoglycerol (n-C12:0) + H2O -> Dodecanoate (n-C12:0) + Glycerophosphoglycerol + H+ | periplasm | - | WP_003438665.1 | -
Glycerophosphodiester phosphodiesterase (Glycerophosphoglycerol) | Glycerophosphoglycerol + H2O -> Glycerol + Glycerol 3-phosphate + H+ | periplasm | 3.1.4.46 | - | -
Phosphatidylglycerol phosphate phosphatase (periplasm, n-C14:0) | H2O + Phosphatidylglycerophosphate (ditetradecanoyl, n-C14:0) -> Phosphatidylglycerol (ditetradecanoyl, n-C14:0) + Phosphate | periplasm | - | - | -
Phospholipase A1 (phosphatidylglycerol, n-C14:0) (periplasm) | H2O + Phosphatidylglycerol (ditetradecanoyl, n-C14:0) -> 2-Acyl-sn-glycero-3-phosphoglycerol (n-C14:0) + H+ + Tetradecanoate (n-C14:0) | periplasm | - | WP_003435598.1 | -
Phospholipase A2 (phosphatidylglycerol, n-C14:0) (periplasm) | H2O + Phosphatidylglycerol (ditetradecanoyl, n-C14:0) -> 1-Acyl-sn-glycero-3-phosphoglycerol (n-C14:0) + H+ + Tetradecanoate (n-C14:0) | periplasm | - | WP_003435598.1 | -
Lysophospholipase L1 (2-acylglycerophosphoglycerol, n-C14:0) (periplasm) | 1-Acyl-sn-glycero-3-phosphoglycerol (n-C14:0) + H2O -> Glycerophosphoglycerol + H+ + Tetradecanoate (n-C14:0) | periplasm | - | WP_003438665.1 | -
Phosphatidylglycerol phosphate phosphatase (periplasm, n-C14:1) | H2O + Phosphatidylglycerophosphate (ditetradec-7-enoyl, n-C14:1) -> Phosphatidylglycerol (ditetradec-7-enoyl, n-C14:1) + Phosphate | periplasm | - | - | -
Phospholipase A1 (phosphatidylglycerol, n-C14:1) (periplasm) | H2O + Phosphatidylglycerol (ditetradec-7-enoyl, n-C14:1) -> 2-Acyl-sn-glycero-3-phosphoglycerol (n-C14:1) + H+ + Tetradecenoate (n-C14:1) | periplasm | - | WP_003435598.1 | -
Phospholipase A2 (phosphatidylglycerol, n-C14:1) (periplasm) | H2O + Phosphatidylglycerol (ditetradec-7-enoyl, n-C14:1) -> 1-Acyl-sn-glycero-3-phosphoglycerol (n-C14:1) + H+ + Tetradecenoate (n-C14:1) | periplasm | - | WP_003435598.1 | -
Lysophospholipase L1 (2-acylglycerophosphoglycerol, n-C14:1) (periplasm) | 1-Acyl-sn-glycero-3-phosphoglycerol (n-C14:1) + H2O -> Glycerophosphoglycerol + H+ + Tetradecenoate (n-C14:1) | periplasm | - | WP_003438665.1 | -
Phosphatidylglycerol phosphate phosphatase (periplasm, n-C16:0) | H2O + Phosphatidylglycerophosphate (dihexadecanoyl, n-C16:0) -> Phosphatidylglycerol (dihexadecanoyl, n-C16:0) + Phosphate | periplasm | 3.1.3.27 | - | -
Phospholipase A2 (phosphatidylglycerol, n-C16:0) (periplasm) | H2O + Phosphatidylglycerol (dihexadecanoyl, n-C16:0) -> 1-Acyl-sn-glycero-3-phosphoglycerol (n-C16:0) + H+ + Hexadecanoate (n-C16:0) | periplasm | - | WP_003435598.1 | -
Lysophospholipase L1 (2-acylglycerophosphoglycerol, n-C16:0) (periplasm) | 1-Acyl-sn-glycero-3-phosphoglycerol (n-C16:0) + H2O -> Glycerophosphoglycerol + H+ + Hexadecanoate (n-C16:0) | periplasm | - | WP_003438665.1 | -
Phosphatidylglycerol phosphate phosphatase (periplasm, n-C16:1) | H2O + Phosphatidylglycerophosphate (dihexadec-9-enoyl, n-C16:1) -> Phosphatidylglycerol (dihexadec-9-enoyl, n-C16:1) + Phosphate | periplasm | 3.1.3.27 | - | -
Phospholipase A1 (phosphatidylglycerol, n-C16:1) (periplasm) | H2O + Phosphatidylglycerol (dihexadec-9-enoyl, n-C16:1) -> 2-Acyl-sn-glycero-3-phosphoglycerol (n-C16:1) + H+ + Hexadecenoate (n-C16:1) | periplasm | - | WP_003435598.1 | -
Phospholipase A2 (phosphatidylglycerol, n-C16:1) (periplasm) | H2O + Phosphatidylglycerol (dihexadec-9-enoyl, n-C16:1) -> 1-Acyl-sn-glycero-3-phosphoglycerol (n-C16:1) + H+ + Hexadecenoate (n-C16:1) | periplasm | - | WP_003435598.1 | -
Lysophospholipase L1 (2-acylglycerophosphoglycerol, n-C16:1) (periplasm) | 1-Acyl-sn-glycero-3-phosphoglycerol (n-C16:1) + H2O -> Glycerophosphoglycerol + H+ + Hexadecenoate (n-C16:1) | periplasm | - | WP_003438665.1 | -
Phosphatidylglycerol phosphate phosphatase (periplasm, n-C18:0) | H2O + Phosphatidylglycerophosphate (dioctadecanoyl, n-C18:0) -> Phosphatidylglycerol (dioctadecanoyl, n-C18:0) + Phosphate | periplasm | 3.1.3.27 | - | -
Phospholipase A1 (phosphatidylglycerol, n-C18:0) (periplasm) | H2O + Phosphatidylglycerol (dioctadecanoyl, n-C18:0) -> 2-Acyl-sn-glycero-3-phosphoglycerol (n-C18:0) + H+ + Octadecanoate (n-C18:0) | periplasm | - | WP_003435598.1 | -
Phospholipase A2 (phosphatidylglycerol, n-C18:0) (periplasm) | H2O + Phosphatidylglycerol (dioctadecanoyl, n-C18:0) -> 1-Acyl-sn-glycero-3-phosphoglycerol (n-C18:0) + H+ + Octadecanoate (n-C18:0) | periplasm | - | WP_003435598.1 | -
Lysophospholipase L1 (2-acylglycerophosphoglycerol, n-C18:0) (periplasm) | 1-Acyl-sn-glycero-3-phosphoglycerol (n-C18:0) + H2O -> Glycerophosphoglycerol + H+ + Octadecanoate (n-C18:0) | periplasm | - | WP_003438665.1 | -
Phosphatidylglycerol phosphate phosphatase (periplasm, n-C18:1) | H2O + Phosphatidylglycerophosphate (dioctadec-11-enoyl, n-C18:1) -> Phosphatidylglycerol (dioctadec-11-enoyl, n-C18:1) + Phosphate | periplasm | 3.1.3.27 | - | -
Phospholipase A2 (phosphatidylglycerol, n-C18:1) (periplasm) | H2O + Phosphatidylglycerol (dioctadec-11-enoyl, n-C18:1) -> 1-Acyl-sn-glycero-3-phosphoglycerol (n-C18:1) + H+ + Octadecenoate (n-C18:1) | periplasm | - | WP_003435598.1 | -
Lysophospholipase L1 (2-acylglycerophosphoglycerol, n-C18:1) (periplasm) | 1-Acyl-sn-glycero-3-phosphoglycerol (n-C18:1) + H2O -> Glycerophosphoglycerol + H+ + Octadecenoate (n-C18:1) | periplasm | - | WP_003438665.1 | -
Phospholipase A2 (phosphatidate, n-C12:0) (periplasm) | H2O + 1,2-didodecanoyl-sn-glycerol 3-phosphate -> 1-dodecanoyl-sn-glycerol 3-phosphate + Dodecanoate (n-C12:0) + H+ | periplasm | 3.1.1.4 | WP_003435598.1 | -
Lysophospholipase L1 (2-acylglycerophosphotidate, n-C12:0) (periplasm) | 1-dodecanoyl-sn-glycerol 3-phosphate + H2O -> Dodecanoate (n-C12:0) + Glycerol 3-phosphate + H+ | periplasm | 3.1.1.5 | WP_003438665.1 | -
Phospholipase A2 (phosphatidate, n-C14:0) (periplasm) | H2O + 1,2-ditetradecanoyl-sn-glycerol 3-phosphate -> 1-tetradecanoyl-sn-glycerol 3-phosphate + H+ + Tetradecanoate (n-C14:0) | periplasm | 3.1.1.4 | WP_003435598.1 | -
Lysophospholipase L1 (2-acylglycerophosphotidate, n-C14:0) (periplasm) | 1-tetradecanoyl-sn-glycerol 3-phosphate + H2O -> Glycerol 3-phosphate + H+ + Tetradecanoate (n-C14:0) | periplasm | 3.1.1.5 | WP_003438665.1 | -
Phospholipase A2 (phosphatidate, n-C14:1) (periplasm) | H2O + 1,2-ditetradec-7-enoyl-sn-glycerol 3-phosphate -> 1-tetradec-7-enoyl-sn-glycerol 3-phosphate + H+ + Tetradecenoate (n-C14:1) | periplasm | 3.1.1.4 | WP_003435598.1 | -
Lysophospholipase L1 (2-acylglycerophosphotidate, n-C14:1) (periplasm) | 1-tetradec-7-enoyl-sn-glycerol 3-phosphate + H2O -> Glycerol 3-phosphate + H+ + Tetradecenoate (n-C14:1) | periplasm | 3.1.1.5 | WP_003438665.1 | -
Phospholipase A2 (phosphatidate, n-C16:0) (periplasm) | H2O + 1,2-dihexadecanoyl-sn-glycerol 3-phosphate -> 1-hexadecanoyl-sn-glycerol 3-phosphate + H+ + Hexadecanoate (n-C16:0) | periplasm | 3.1.1.4 | WP_003435598.1 | -
Lysophospholipase L1 (2-acylglycerophosphotidate, n-C16:0) (periplasm) | 1-hexadecanoyl-sn-glycerol 3-phosphate + H2O -> Glycerol 3-phosphate + H+ + Hexadecanoate (n-C16:0) | periplasm | 3.1.1.5 | WP_003438665.1 | -
Phospholipase A2 (phosphatidate, n-C16:1) (periplasm) | H2O + 1,2-dihexadec-9-enoyl-sn-glycerol 3-phosphate -> 1-hexadec-9-enoyl-sn-glycerol 3-phosphate + H+ + Hexadecenoate (n-C16:1) | periplasm | - | WP_003435598.1 | -
Lysophospholipase L1 (2-acylglycerophosphotidate, n-C16:1) (periplasm) | 1-hexadec-9-enoyl-sn-glycerol 3-phosphate + H2O -> Glycerol 3-phosphate + H+ + Hexadecenoate (n-C16:1) | periplasm | - | WP_003438665.1 | -
Phospholipase A2 (phosphatidate, n-C18:0) (periplasm) | H2O + 1,2-dioctadecanoyl-sn-glycerol 3-phosphate -> 1-octadecanoyl-sn-glycerol 3-phosphate + H+ + Octadecanoate (n-C18:0) | periplasm | 3.1.1.4 | WP_003435598.1 | -
Lysophospholipase L1 (2-acylglycerophosphotidate, n-C18:0) (periplasm) | 1-octadecanoyl-sn-glycerol 3-phosphate + H2O -> Glycerol 3-phosphate + H+ + Octadecanoate (n-C18:0) | periplasm | 3.1.1.5 | WP_003438665.1 | -
Phospholipase A2 (phosphatidate, n-C18:1) (periplasm) | H2O + 1,2-dioctadec-11-enoyl-sn-glycerol 3-phosphate -> 1-octadec-11-enoyl-sn-glycerol 3-phosphate + H+ + Octadecenoate (n-C18:1) | periplasm | - | WP_003435598.1 | -
Lysophospholipase L1 (2-acylglycerophosphotidate, n-C18:1) (periplasm) | 1-octadec-11-enoyl-sn-glycerol 3-phosphate + H2O -> Glycerol 3-phosphate + H+ + Octadecenoate (n-C18:1) | periplasm | - | WP_003438665.1 | -
Phospholipase A2 (phosphatidylethanolamine, n-C12:0) (periplasm) | H2O + Phosphatidylethanolamine (didodecanoyl, n-C12:0) -> 1-Acyl-sn-glycero-3-phosphoethanolamine (n-C12:0) + Dodecanoate (n-C12:0) + H+ | periplasm | - | WP_003435598.1 | -
Lysophospholipase L1 (2-acylglycerophosphoethanolamine, n-C12:0) (periplasm) | 1-Acyl-sn-glycero-3-phosphoethanolamine (n-C12:0) + H2O -> Dodecanoate (n-C12:0) + Sn-Glycero-3-phosphoethanolamine + H+ | periplasm | - | WP_003438665.1 | -
Phospholipase A2 (phosphatidylethanolamine, n-C14:0) (periplasm) | H2O + Phosphatidylethanolamine (ditetradecanoyl, n-C14:0) -> 1-Acyl-sn-glycero-3-phosphoethanolamine (n-C14:0) + H+ + Tetradecanoate (n-C14:0) | periplasm | - | WP_003435598.1 | -
Lysophospholipase L1 (2-acylglycerophosphoethanolamine, n-C14:0) (periplasm) | 1-Acyl-sn-glycero-3-phosphoethanolamine (n-C14:0) + H2O -> Sn-Glycero-3-phosphoethanolamine + H+ + Tetradecanoate (n-C14:0) | periplasm | - | WP_003438665.1 | -
Phospholipase A2 (phosphatidylethanolamine, n-C14:1) (periplasm) | H2O + Phosphatidylethanolamine (ditetradec-7-enoyl, n-C14:1) -> 1-Acyl-sn-glycero-3-phosphoethanolamine (n-C14:1) + H+ + Tetradecenoate (n-C14:1) | periplasm | - | WP_003435598.1 | -
Lysophospholipase L1 (2-acylglycerophosphoethanolamine, n-C14:1) (periplasm) | 1-Acyl-sn-glycero-3-phosphoethanolamine (n-C14:1) + H2O -> Sn-Glycero-3-phosphoethanolamine + H+ + Tetradecenoate (n-C14:1) | periplasm | - | WP_003438665.1 | -
Phospholipase A2 (phosphatidylethanolamine, n-C16:0) (periplasm) | H2O + Phosphatidylethanolamine (dihexadecanoyl, n-C16:0) -> 1-Acyl-sn-glycero-3-phosphoethanolamine (n-C16:0) + H+ + Hexadecanoate (n-C16:0) | periplasm | - | WP_003435598.1 | -
Lysophospholipase L1 (2-acylglycerophosphoethanolamine, n-C16:0) (periplasm) | 1-Acyl-sn-glycero-3-phosphoethanolamine (n-C16:0) + H2O -> Sn-Glycero-3-phosphoethanolamine + H+ + Hexadecanoate (n-C16:0) | periplasm | - | WP_003438665.1 | -
Phospholipase A2 (phosphatidylethanolamine, n-C16:1) (periplasm) | H2O + Phosphatidylethanolamine (dihexadec-9enoyl, n-C16:1) -> 1-Acyl-sn-glycero-3-phosphoethanolamine (n-C16:1) + H+ + Hexadecenoate (n-C16:1) | periplasm | - | WP_003435598.1 | -
Lysophospholipase L1 (2-acylglycerophosphoethanolamine, n-C16:1) (periplasm) | 1-Acyl-sn-glycero-3-phosphoethanolamine (n-C16:1) + H2O -> Sn-Glycero-3-phosphoethanolamine + H+ + Hexadecenoate (n-C16:1) | periplasm | - | WP_003438665.1 | -
Phospholipase A2 (phosphatidylethanolamine, n-C18:0) (periplasm) | H2O + Phosphatidylethanolamine (dioctadecanoyl, n-C18:0) -> 1-Acyl-sn-glycero-3-phosphoethanolamine (n-C18:0) + H+ + Octadecanoate (n-C18:0) | periplasm | - | WP_003435598.1 | -
Lysophospholipase L1 (2-acylglycerophosphoethanolamine, n-C18:0) (periplasm) | 1-Acyl-sn-glycero-3-phosphoethanolamine (n-C18:0) + H2O -> Sn-Glycero-3-phosphoethanolamine + H+ + Octadecanoate (n-C18:0) | periplasm | - | WP_003438665.1 | -
Phospholipase A2 (phosphatidylethanolamine, n-C18:1) (periplasm) | H2O + Phosphatidylethanolamine (dioctadec-11-enoyl, n-C18:1) -> 1-Acyl-sn-glycero-3-phosphoethanolamine (n-C18:1) + H+ + Octadecenoate (n-C18:1) | periplasm | - | WP_003435598.1 | -
Lysophospholipase L1 (2-acylglycerophosphoethanolamine, n-C18:1) (periplasm) | 1-Acyl-sn-glycero-3-phosphoethanolamine (n-C18:1) + H2O -> Sn-Glycero-3-phosphoethanolamine + H+ + Octadecenoate (n-C18:1) | periplasm | - | WP_003438665.1 | -